Gemmobacter-aquarius (paromita98/RECONSTRUCTION-OF-GENOME-SCALE-METABOLIC-MODEL): CMP-legionaminate biosynthesis I
Organism: Paragemmobacter aquarius
3 reactions and 1 gene.

reaction | equation | compartment | EC | gene rule | PMID
L-glutamine:D-fructose-6-phosphate isomerase (deaminating) | L-Glutamine + D-fructose-6-phosphate ⇌ L-Glutamate + D-Glucosamine phosphate | cytosol | 2.6.1.16, 5.3.1.19 | NZ_CP028918_1_1189724_1187910 | -
L-glutamine:D-fructose-6-phosphate isomerase (deaminating) | L-Glutamine + 6-O-phosphonato-beta-D-fructofuranose ⇌ L-Glutamate + D-Glucosamine phosphate | cytosol | 2.6.1.16, 5.3.1.19 | NZ_CP028918_1_1189724_1187910 | -
D-Glucosamine 1-phosphate 1,6-phosphomutase | D-Glucosamine1-phosphate ⇌ D-Glucosamine phosphate | cytosol | 5.4.2.10 | - | -